# Cellular respiration > oxidative phosphorylation > cytochrome c oxidase complex > core components

Organism: Zostera marina
Source: MapMan bin assignment (PLAZA 5.0)

Cellular respiration > oxidative phosphorylation > cytochrome c oxidase complex > core components > component COX1 (2):
- Zosma360g00020
- Zosma52g00200

Cellular respiration > oxidative phosphorylation > cytochrome c oxidase complex > core components > component COX3 (1):
Zosma848g00020

Cellular respiration > oxidative phosphorylation > cytochrome c oxidase complex > core components > component COX5b (2):
Zosma06g10710, Zosma06g10720

Cellular respiration > oxidative phosphorylation > cytochrome c oxidase complex > core components > component COX5c (1):
Zosma02g23840

Cellular respiration > oxidative phosphorylation > cytochrome c oxidase complex > core components > component COX6a (1):
Zosma03g02830

Cellular respiration > oxidative phosphorylation > cytochrome c oxidase complex > core components > component COX6b (2):
- Zosma01g29540
- Zosma1151g00080

Identifier: 2.4.5.1
Parent bin: Cellular respiration > oxidative phosphorylation > cytochrome c oxidase complex
Child terms with annotated genes: Cellular respiration > oxidative phosphorylation > cytochrome c oxidase complex > core components > component COX1 (2); Cellular respiration > oxidative phosphorylation > cytochrome c oxidase complex > core components > component COX3 (1); Cellular respiration > oxidative phosphorylation > cytochrome c oxidase complex > core components > component COX5b (2); Cellular respiration > oxidative phosphorylation > cytochrome c oxidase complex > core components > component COX5c (1); Cellular respiration > oxidative phosphorylation > cytochrome c oxidase complex > core components > component COX6a (1); Cellular respiration > oxidative phosphorylation > cytochrome c oxidase complex > core components > component COX6b (2)
